Pathway: beta-Alanine metabolism - Qipengyuania psychrotolerans
KEGG pathway qps00410
Organism: Qipengyuania psychrotolerans (Prokaryotes > Bacteria > Alphaproteobacteria > Qipengyuania)
Genes are placed on KEGG's reference pathway by orthology. The organism may not use every step.
Class: Metabolism > Metabolism of other amino acids

[Reactions]
  Propenoyl-CoA <=> 3-Hydroxypropionyl-CoA. 3-Hydroxypropionyl-CoA <=> Propenoyl-CoA + H2O (R03045, EC 4.2.1.17). Catalysed by enoyl-CoA hydratase: K3166_01770.
  3-Oxopropanoate => Acetyl-CoA. 3-Oxopropanoate + CoA + NAD+ <=> Acetyl-CoA + CO2 + NADH + H+ (R00705, EC 1.2.1.18, 1.2.1.27). Catalysed by malonate-semialdehyde dehydrogenase (acetylating) / methylmalonate-semialdehyde dehydrogenase: K3166_01805.
  3-Oxopropanoate => Acetyl-CoA. 3-Oxopropanoate + CoA + NADP+ <=> Acetyl-CoA + CO2 + NADPH + H+ (R00706, EC 1.2.1.18). Catalysed by malonate-semialdehyde dehydrogenase (acetylating) / methylmalonate-semialdehyde dehydrogenase: K3166_01805.
  beta-Alanine => Pantothenate. ATP + (R)-Pantoate + beta-Alanine <=> AMP + Diphosphate + Pantothenate (R02473, EC 6.3.2.1). Catalysed by pantoate--beta-alanine ligase: panC (K3166_13375).
  3-Aminopropanal => beta-Alanine. 3-Aminopropanal + NAD+ + H2O <=> beta-Alanine + NADH + H+ (R00904, EC 1.2.1.3). Catalysed by aldehyde dehydrogenase (NAD+): K3166_10905.
  4-Aminobutyraldehyde => 4-Aminobutanoate. 4-Aminobutyraldehyde + NAD+ + H2O <=> 4-Aminobutanoate + NADH + H+ (R02549, EC 1.2.1.3). Catalysed by aldehyde dehydrogenase (NAD+): K3166_10905.
